Chondroitin sulfate biosynthesis in Chrysolophus pictus

Class: Glycan metabolism. Proteins placed by automatic annotation (unreviewed entries).

Member: protein xylosyltransferase (EC 2.4.2.26). Genes: ENSCPIG00010002189.1 (A0A8C3L6P5), ENSCPIG00010013622.1 (A0A8C3LY21)
  L-seryl-[protein] + UDP-alpha-D-xylose = 3-O-(beta-D-xylosyl)-L-seryl-[protein] + UDP + H(+) [RHEA:50192]
